Peptidoglycan biosynthesis in Aquimarina intermedia

Class: Cell wall biogenesis. Proteins placed by automatic annotation (unreviewed entries).

Member: D-alanine--D-alanine ligase (EC 6.3.2.4). Genes: ddl (BD809_105217, A0A5S5C2V9)
  2 D-alanine + ATP = D-alanyl-D-alanine + ADP + phosphate + H(+) [RHEA:11224]
Member: UDP-N-acetylmuramate dehydrogenase (EC 1.3.1.98). Genes: murB (BD809_105194, A0A5S5C2R4)
  UDP-N-acetyl-alpha-D-muramate + NADP(+) = UDP-N-acetyl-3-O-(1-carboxyvinyl)-alpha-D-glucosamine + NADPH + H(+) [RHEA:12248]
Member: glutamate racemase (EC 5.1.1.3). Genes: murI (BD809_102210, A0A5S5C9M3)
  L-glutamate = D-glutamate [RHEA:12813]
Member: UDP-N-acetylmuramoyl-L-alanine--D-glutamate ligase (EC 6.3.2.9). Genes: murD (BD809_10263, A0A5S5C8X7)
  UDP-N-acetyl-alpha-D-muramoyl-L-alanine + D-glutamate + ATP = UDP-N-acetyl-alpha-D-muramoyl-L-alanyl-D-glutamate + ADP + phosphate + H(+) [RHEA:16429]
Member: UDP-N-acetylglucosamine 1-carboxyvinyltransferase (EC 2.5.1.7). Genes: murA (BD809_103176, A0A5S5C9E1)
  phosphoenolpyruvate + UDP-N-acetyl-alpha-D-glucosamine = UDP-N-acetyl-3-O-(1-carboxyvinyl)-alpha-D-glucosamine + phosphate [RHEA:18681]
Member: UDP-N-acetylmuramate--L-alanine ligase (EC 6.3.2.8). Genes: murC (BD809_10260, A0A5S5CBG4)
  UDP-N-acetyl-alpha-D-muramate + L-alanine + ATP = UDP-N-acetyl-alpha-D-muramoyl-L-alanine + ADP + phosphate + H(+) [RHEA:23372]
Member: UDP-N-acetylmuramoyl-L-alanyl-D-glutamate--2,6-diaminopimelate ligase (EC 6.3.2.13). Genes: murE (BD809_10265, A0A5S5C978)
  UDP-N-acetyl-alpha-D-muramoyl-L-alanyl-D-glutamate + meso-2,6-diaminopimelate + ATP = UDP-N-acetyl-alpha-D-muramoyl-L-alanyl-gamma-D-glutamyl-meso-2,6-diaminopimelate + ADP + phosphate + H(+) [RHEA:23676]
Member: UDP-N-acetylmuramoyl-tripeptide--D-alanyl-D-alanine ligase (EC 6.3.2.10). Genes: murF (BD809_10512, A0A5S5C1W3)
  D-alanyl-D-alanine + UDP-N-acetyl-alpha-D-muramoyl-L-alanyl-gamma-D-glutamyl-meso-2,6-diaminopimelate + ATP = UDP-N-acetyl-alpha-D-muramoyl-L-alanyl-gamma-D-glutamyl-meso-2,6-diaminopimeloyl-D-alanyl-D-alanine + ADP + phosphate + H(+) [RHEA:28374]
Member: phospho-N-acetylmuramoyl-pentapeptide-transferase (EC 2.7.8.13). Genes: mraY (BD809_10264, A0A5S5CBY3)
  UDP-N-acetyl-alpha-D-muramoyl-L-alanyl-gamma-D-glutamyl-meso-2,6-diaminopimeloyl-D-alanyl-D-alanine + di-trans,octa-cis-undecaprenyl phosphate = di-trans,octa-cis-undecaprenyl diphospho-N-acetyl-alpha-D-muramoyl-L-alanyl-D-glutamyl-meso-2,6-diaminopimeloyl-D-alanyl-D-alanine + UMP [RHEA:28386]
Member: undecaprenyldiphospho-muramoylpentapeptide beta-N-acetylglucosaminyltransferase (EC 2.4.1.227). Genes: murG (BD809_10261, A0A5S5CCX3)
  di-trans,octa-cis-undecaprenyl diphospho-N-acetyl-alpha-D-muramoyl-L-alanyl-D-glutamyl-meso-2,6-diaminopimeloyl-D-alanyl-D-alanine + UDP-N-acetyl-alpha-D-glucosamine = di-trans,octa-cis-undecaprenyl diphospho-[N-acetyl-alpha-D-glucosaminyl-(1->4)]-N-acetyl-alpha-D-muramoyl-L-alanyl-D-glutamyl-meso-2,6-diaminopimeloyl-D-alanyl-D-alanine + UDP + H(+) [RHEA:31227]
